570374.3 (emmamglass/ProbioticsAndWomensHealth): Tryptophan metabolism
Organism: Corynebacterium sanguinis
5 reactions and 6 genes.
The model file names no subsystems; reactions are grouped by the subsystem or pathway that their identifiers have in BiGG, VMH, KEGG or MetaCyc, so a group may be only a fragment of its pathway.
The model names genes by KEGG entries, such as cgl:NCgl1084. These are probably homologs, not this organism's own genes.

reaction | equation | compartment | EC | gene rule | PMID
2-Oxoadipate Dehydrogenase Complex | NAD + CoA + 2-Oxoadipate <=> NADH + CO2 + Glutaryl-CoA | cytosol | 1.2.4.2, 1.8.1.4, 2.3.1.61 | cgl:NCgl1084 | -
Indole Acetamide Hydrolase | Indole-3-acetamide + H2O => Indoleacetate + NH3 | cytosol | 3.5.1.4 | lagg:B0E33_10030 | -
Indole-3-acetaldehyde:NAD+ oxidoreductase | Indoleacetaldehyde + H2O + NAD <=> NADH + 2 H+ + Indoleacetate | cytosol | 1.2.1.3 | sld:T261_0279 | -
5-Hydroxyindoleacetaldehyde:NAD+ oxidoreductase | 5-Hydroxyindoleacetaldehyde + H2O + NAD <=> 5-Hydroxyindoleacetate + NADH + 2 H+ | cytosol | 1.2.1.3 | sld:T261_0279 | -
Hydorogen-peroxide:hydrogen-peroxide oxidoreductase | 2 3-Hydroxyanthranilate + 4 O2 => 2 O2- + Cinnavalininate + 2 H2O2 + 2 H+ | cytosol | 1.11.1.21, 1.11.1.6 | mfz:AOB57_009725 or csan:E3227_01705 or csan:E3227_03340 | -